Selenocompound metabolism - Candidatus Pelagibacter giovannonii
KEGG pathway peg00450
Organism: Candidatus Pelagibacter giovannonii (Prokaryotes > Bacteria > Alphaproteobacteria > Pelagibacter)
The steps and any description are KEGG's general ones. This genome's genes are matched to them by orthology.
Class: Metabolism > Metabolism of other amino acids

Reactions
  L-Selenocysteine => L-Alanine + Hydrogen selenide. L-Selenocysteine + Reduced acceptor <=> Hydrogen selenide + L-Alanine + Acceptor (R03599, EC 4.4.1.16). Catalysed by cysteine desulfurase / selenocysteine lyase: E5R92_02355.
  L-Selenocystathionine => Selenohomocysteine. L-Selenocystathionine + H2O <=> Selenohomocysteine + Ammonia + Pyruvate (R04941, EC 4.4.1.13). Catalysed by cysteine-S-conjugate beta-lyase: E5R92_01840.
  L-Selenomethionine => Selenomethionyl-tRNA(Met). ATP + L-Selenomethionine + tRNA(Met) <=> AMP + Diphosphate + Selenomethionyl-tRNA(Met) (R04773, EC 6.1.1.10). Catalysed by methionyl-tRNA synthetase: E5R92_01015.
  Selenite => Hydrogen selenide. Hydrogen selenide + 3 NADP+ + 3 H2O <=> Selenite + 3 NADPH + 5 H+ (R03596, EC 1.8.1.9). Catalysed by thioredoxin reductase (NADPH): E5R92_02920, trxB (E5R92_05915).
  Methylselenic acid => Methaneselenol. 2 NADPH + 2 H+ + Methylselenic acid <=> 2 NADP+ + 2 H2O + Methaneselenol (R09372, EC 1.8.1.9). Catalysed by thioredoxin reductase (NADPH): E5R92_02920, trxB.
